Multi-process regulation > ppGpp (hyperphosphorylated guanylate) signalling
Aquilegia oxysepala, MapMan bin assignment (PLAZA 5.0)

Identifier: 27.13
Parent bin: Multi-process regulation
Child terms with annotated genes: Multi-process regulation > ppGpp (hyperphosphorylated guanylate) signalling > ppGpp synthetase (CRSH) (1); Multi-process regulation > ppGpp (hyperphosphorylated guanylate) signalling > bifunctional ppGpp synthetase and hydrolase (RSH) (1); Multi-process regulation > ppGpp (hyperphosphorylated guanylate) signalling > ppGpp hydrolase (RSH1) (1)

Multi-process regulation > ppGpp (hyperphosphorylated guanylate) signalling > ppGpp synthetase (CRSH) (1):
Aqoxy2G02512

Multi-process regulation > ppGpp (hyperphosphorylated guanylate) signalling > bifunctional ppGpp synthetase and hydrolase (RSH) (1):
Aqoxy7G04059

Multi-process regulation > ppGpp (hyperphosphorylated guanylate) signalling > ppGpp hydrolase (RSH1) (1):
Aqoxy5G00793
